A KEGG organism pathway
Organism: Streptococcus canis (Prokaryotes > Bacteria > Bacilli > Streptococcus)
The steps and any description are KEGG's general ones. This genome's genes are matched to them by orthology.

Reaction sequence 1:
(1) Pyruvate + Thiamin diphosphate => 2-(alpha-Hydroxyethyl)thiamine diphosphate. Pyruvate + Thiamin diphosphate <=> 2-(alpha-Hydroxyethyl)thiamine diphosphate + CO2 (R00014, EC 1.2.4.1). Catalysed by pyruvate dehydrogenase E1 component subunit alpha: acoA (NCTC12191_01446); pyruvate dehydrogenase E1 component subunit beta: bfmBAB (NCTC12191_01447).
(2) 2-(alpha-Hydroxyethyl)thiamine diphosphate + Enzyme N6-(lipoyl)lysine <=> [Dihydrolipoyllysine-residue acetyltransferase] S-acetyldihydrolipoyllysine + Thiamin diphosphate (R03270, EC 1.2.4.1). Catalysed by pyruvate dehydrogenase E1 component subunit alpha: acoA; pyruvate dehydrogenase E1 component subunit beta: bfmBAB.
(3) [Dihydrolipoyllysine-residue acetyltransferase] S-acetyldihydrolipoyllysine <=> Acetyl-CoA + Enzyme N6-(dihydrolipoyl)lysine. Acetyl-CoA + Enzyme N6-(dihydrolipoyl)lysine <=> CoA + [Dihydrolipoyllysine-residue acetyltransferase] S-acetyldihydrolipoyllysine (R02569, EC 2.3.1.12). Catalysed by pyruvate dehydrogenase E2 component (dihydrolipoyllysine-residue acetyltransferase): acoC (NCTC12191_01448).
  Alternative to steps 1-3: Pyruvate => Acetyl-CoA. Pyruvate + CoA + NAD+ <=> Acetyl-CoA + CO2 + NADH + H+ (R00209, EC 1.2.1.104). Catalysed by pyruvate dehydrogenase E1 component subunit alpha: acoA; pyruvate dehydrogenase E1 component subunit beta: bfmBAB; dihydrolipoyl dehydrogenase: NCTC12191_01449; pyruvate dehydrogenase E2 component (dihydrolipoyllysine-residue acetyltransferase): acoC.
(4) Enzyme N6-(dihydrolipoyl)lysine <=> Enzyme N6-(lipoyl)lysine. Enzyme N6-(dihydrolipoyl)lysine + NAD+ <=> Enzyme N6-(lipoyl)lysine + NADH + H+ (R07618, EC 1.8.1.4). Catalysed by dihydrolipoyl dehydrogenase: NCTC12191_01449.

The pathway described above: Citrate cycle (TCA cycle) - Streptococcus canis
KEGG pathway scai00020
Class: Metabolism > Carbohydrate metabolism

The citrate cycle (TCA cycle, Krebs cycle) is an important aerobic pathway for the final steps of the oxidation of carbohydrates and fatty acids. The cycle starts with acetyl-CoA, the activated form of acetate, derived from glycolysis and pyruvate oxidation for carbohydrates and from beta oxidation of fatty acids. The two-carbon acetyl group in acetyl-CoA is transferred to the four-carbon compound of oxaloacetate to form the six-carbon compound of citrate. In a series of reactions two carbons in citrate are oxidized to CO2 and the reaction pathway supplies NADH for use in the oxidative phosphorylation and other metabolic processes. The pathway also supplies important precursor metabolites including 2-oxoglutarate. At the end of the cycle the remaining four-carbon part is transformed back to oxaloacetate. According to the genome sequence data, many organisms seem to lack genes for the full cycle, but contain genes for specific segments.

Modules complete in this genome:
  Pyruvate oxidation, pyruvate => acetyl-CoA (M00307)
